Pathway: Glycine, serine and threonine metabolism - Mycolicibacterium aubagnense
KEGG pathway maub00260
Organism: Mycolicibacterium aubagnense (Prokaryotes > Bacteria > Actinomycetota > Mycolicibacterium)
Genes are placed on KEGG's reference pathway by orthology. The organism may not use every step.
Class: Metabolism > Amino acid metabolism

Serine is derived from 3-phospho-D-glycerate, an intermediate of glycolysis, and glycine is derived from serine. Threonine is an essential amino acid, which animals cannot synthesize. In bacteria and plants, threonine is derived from aspartate.

## Threonine biosynthesis, aspartate => homoserine => threonine (module M00018, complete in this genome)
1) L-Aspartate => 4-Phospho-L-aspartate. ATP + L-Aspartate <=> ADP + 4-Phospho-L-aspartate (R00480, EC 2.7.2.4). Catalysed by aspartate kinase: ask (MAUB_28690).
2) 4-Phospho-L-aspartate => L-Aspartate 4-semialdehyde. L-Aspartate 4-semialdehyde + Orthophosphate + NADP+ <=> 4-Phospho-L-aspartate + NADPH + H+ (R02291, EC 1.2.1.11). Catalysed by aspartate-semialdehyde dehydrogenase: asd (MAUB_28680).
3) L-Aspartate 4-semialdehyde <=> L-Homoserine. L-Homoserine + NAD+ <=> L-Aspartate 4-semialdehyde + NADH + H+ (R01773, EC 1.1.1.3). Catalysed by homoserine dehydrogenase: MAUB_46050. Alternatively: L-Homoserine + NADP+ <=> L-Aspartate 4-semialdehyde + NADPH + H+ (R01775, EC 1.1.1.3). Catalysed by homoserine dehydrogenase: MAUB_46050.
4) L-Homoserine => O-Phospho-L-homoserine. ATP + L-Homoserine <=> ADP + O-Phospho-L-homoserine (R01771, EC 2.7.1.39). Catalysed by homoserine kinase: thrB (MAUB_46070).
5) O-Phospho-L-homoserine => L-Threonine. O-Phospho-L-homoserine + H2O <=> L-Threonine + Orthophosphate (R01466, EC 4.2.3.1). Catalysed by threonine synthase: thrC_1 (MAUB_11750), thrC_2 (MAUB_46060).

## Betaine biosynthesis, choline => betaine (module M00555, complete in this genome)
1) Choline => Betaine aldehyde. Choline + Oxygen <=> Betaine aldehyde + Hydrogen peroxide (R01022, EC 1.1.3.17). Catalysed by choline oxidase: MAUB_20700.
2) Betaine aldehyde => Betaine. Betaine aldehyde + NAD+ + H2O <=> Betaine + NADH + 2 H+ (R02565, EC 1.2.1.8). Catalysed by betaine-aldehyde dehydrogenase: MAUB_19540, MAUB_20720, MAUB_53450. Alternatively: Betaine aldehyde + NADP+ + H2O <=> Betaine + NADPH + 2 H+ (R02566, EC 1.2.1.8). Catalysed by betaine-aldehyde dehydrogenase: MAUB_19540, MAUB_20720, MAUB_53450. Alternatively: Betaine aldehyde + Oxygen + H2O <=> Betaine + Hydrogen peroxide (R08211, EC 1.1.3.17). Catalysed by choline oxidase: MAUB_20700.

## Serine biosynthesis, glycerate-3P => serine (module M00020, complete in this genome)
1) 3-Phospho-D-glycerate <=> 3-Phosphonooxypyruvate. 3-Phospho-D-glycerate + NAD+ <=> 3-Phosphonooxypyruvate + NADH + H+ (R01513, EC 1.1.1.95). Catalysed by D-3-phosphoglycerate dehydrogenase / 2-oxoglutarate reductase: serA (MAUB_53870).
2) 3-Phosphonooxypyruvate <=> O-Phospho-L-serine. O-Phospho-L-serine + 2-Oxoglutarate <=> 3-Phosphonooxypyruvate + L-Glutamate (R04173, EC 2.6.1.52). Catalysed by phosphoserine aminotransferase: serC (MAUB_40260).
3) O-Phospho-L-serine => L-Serine. O-Phospho-L-serine + H2O <=> L-Serine + Orthophosphate (R00582, EC 3.1.3.3). Catalysed by phosphoserine phosphatase: serB (MAUB_11450).

## Glycine cleavage system (module M00621, complete in this genome)
1) Glycine + Lipoylprotein <=> [Protein]-S8-aminomethyldihydrolipoyllysine + CO2 (R03425, EC 1.4.4.2). Catalysed by glycine cleavage system P protein (glycine dehydrogenase): gcvP (MAUB_07310).
2) [Protein]-S8-aminomethyldihydrolipoyllysine + Tetrahydrofolate <=> Dihydrolipoylprotein + 5,10-Methylenetetrahydrofolate + Ammonia (R04125, EC 2.1.2.10). Catalysed by glycine cleavage system T protein (aminomethyltransferase): gcvT (MAUB_51540).
3) Dihydrolipoylprotein => Lipoylprotein. Dihydrolipoylprotein + NAD+ <=> Lipoylprotein + NADH + H+ (R03815, EC 1.8.1.4). Catalysed by dihydrolipoyl dehydrogenase: lpdA (MAUB_24390).
4) From the substrate of step 2: Glycine + Tetrahydrofolate => Ammonia + 5,10-Methylenetetrahydrofolate. Glycine + Tetrahydrofolate + NAD+ <=> 5,10-Methylenetetrahydrofolate + Ammonia + CO2 + NADH + H+ (R01221, EC 1.4.1.27). Catalysed by glycine cleavage system P protein (glycine dehydrogenase): gcvP; dihydrolipoyl dehydrogenase: lpdA; glycine cleavage system T protein (aminomethyltransferase): gcvT; glycine cleavage system H protein: gcvH (MAUB_07370).

## Cysteine biosynthesis, homocysteine + serine => cysteine (module M00338, complete in this genome)
1) L-Serine + L-Homocysteine => L-Cystathionine. L-Serine + L-Homocysteine <=> L-Cystathionine + H2O (R01290, EC 4.2.1.22). Catalysed by cystathionine beta-synthase: MAUB_43100.
2) L-Cystathionine <=> L-Cysteine. L-Cystathionine + H2O <=> L-Cysteine + Ammonia + 2-Oxobutanoate (R01001, EC 4.4.1.1). Catalysed by cystathionine gamma-lyase: MAUB_54120.

## Betaine degradation, bacteria, betaine => pyruvate (module M00975, partly present)
1) Betaine => N,N-Dimethylglycine. Reaction R13016. No gene is listed for this step.
2) N,N-Dimethylglycine => Sarcosine. Reaction R01564 or R01565 or R13028. No gene is listed for this step.
3) Sarcosine => Glycine. Sarcosine + H2O + Oxygen <=> Glycine + Formaldehyde + Hydrogen peroxide (R00610, EC 1.5.3.1). Catalysed by sarcosine oxidase, subunit alpha: MAUB_20850; sarcosine oxidase, subunit beta: soxB (MAUB_20830); sarcosine oxidase, subunit delta: soxD (MAUB_20840); sarcosine oxidase, subunit gamma: soxG (MAUB_20860). Alternatively: Sarcosine + Tetrahydrofolate + Oxygen <=> Glycine + 5,10-Methylenetetrahydrofolate + Hydrogen peroxide (R12967, EC 1.5.3.24). Catalysed by sarcosine oxidase, subunit alpha: MAUB_20850; sarcosine oxidase, subunit beta: soxB; sarcosine oxidase, subunit delta: soxD; sarcosine oxidase, subunit gamma: soxG.
4) Glycine <=> L-Serine. 5,10-Methylenetetrahydrofolate + Glycine + H2O <=> Tetrahydrofolate + L-Serine (R00945, EC 2.1.2.1). Catalysed by glycine hydroxymethyltransferase: glyA_1 (MAUB_20820), glyA_2 (MAUB_43340).
5) L-Serine => Pyruvate. L-Serine <=> Pyruvate + Ammonia (R00220, EC 4.3.1.17, 4.3.1.19). Catalysed by L-serine dehydratase: sdaA_1 (MAUB_04510), sdaA_2 (MAUB_20900); threonine dehydratase: ilvA (MAUB_10950).

## Further reactions
  L-Threonine <=> Glycine. L-Threonine <=> Glycine + Acetaldehyde (R00751, EC 4.1.2.48). Catalysed by threonine aldolase: ltaE (MAUB_50160).
  Aminoacetone => Methylglyoxal. Aminoacetone + H2O + Oxygen <=> Methylglyoxal + Ammonia + Hydrogen peroxide (R02529, EC 1.4.3.21, 1.4.3.4). Catalysed by monoamine oxidase: MAUB_32490; primary-amine oxidase: tynA (MAUB_40580), MAUB_53440.
  Glycine <=> L-Allothreonine. L-Allothreonine <=> Glycine + Acetaldehyde (R06171, EC 4.1.2.48). Catalysed by threonine aldolase: ltaE.
  L-Threonine => 2-Oxobutanoate. L-Threonine <=> 2-Oxobutanoate + Ammonia (R00996, EC 4.3.1.19). Catalysed by threonine dehydratase: ilvA.
  L-Serine => L-Cysteine. L-Serine + Hydrogen sulfide <=> L-Cysteine + H2O (R00891, EC 4.2.1.22). Catalysed by cystathionine beta-synthase: MAUB_43100.
  L-Serine => Phosphatidylserine. CDP-diacylglycerol + L-Serine <=> CMP + Phosphatidylserine (R01800, EC 2.7.8.8). Catalysed by CDP-diacylglycerol---serine O-phosphatidyltransferase: MAUB_24780.
  L-Serine => L-Tryptophan. L-Serine + Indoleglycerol phosphate <=> L-Tryptophan + D-Glyceraldehyde 3-phosphate + H2O (R02722, EC 4.2.1.20). Catalysed by tryptophan synthase alpha chain: trpA (MAUB_10340); tryptophan synthase beta chain: trpB (MAUB_10350).
  D-Glycerate => 2-Phospho-D-glycerate. D-Glycerate + ATP <=> 2-Phospho-D-glycerate + ADP (R08572, EC 2.7.1.165). Catalysed by glycerate 2-kinase: MAUB_51600.
  2-Phospho-D-glycerate <=> 3-Phospho-D-glycerate (R01518, EC 5.4.2.11). Catalysed by 2,3-bisphosphoglycerate-dependent phosphoglycerate mutase: gpmA (MAUB_24100).

## Compounds on the reference map, across all species
CO2; Ammonia; Pyruvate; Glycine; Glyoxylate; L-Aspartate; L-Serine; L-Tryptophan; L-Cysteine; Tetrahydrofolate; 2-Oxobutanoate; Choline; 5,10-Methylenetetrahydrofolate; Hydroxypyruvate; L-Threonine; 3-Phospho-D-glycerate; Sarcosine; D-Glycerate; L-Homoserine; Creatine; 5-Aminolevulinate; L-Aspartate 4-semialdehyde; Methylglyoxal; Betaine aldehyde; Guanidinoacetate; 2-Phospho-D-glycerate; Betaine; D-Serine; 1,3-Diaminopropane; O-Phospho-L-serine; N,N-Dimethylglycine; O-Phospho-L-homoserine; [Protein]-S8-aminomethyldihydrolipoyllysine; Aminoacetone; Lipoylprotein; L-Cystathionine; Phosphatidylserine; Dihydrolipoylprotein; 4-Phospho-L-aspartate; (R)-1-Aminopropan-2-ol; 3-Phosphonooxypyruvate; L-2,4-Diaminobutanoate; L-2-Amino-3-oxobutanoic acid; L-Allothreonine; Ectoine; N(gamma)-Acetyldiaminobutyrate; 5-Hydroxyectoine; N(alpha)-Acetyl-L-2,4-diaminobutyrate; (2S,3S)-2-Acetamido-3-hydroxy-4-aminobutyrate; 4-Amino-L-allothreonine

## Modules complete in this genome
  Serine biosynthesis, glycerate-3P => serine (M00020)
  Cysteine biosynthesis, homocysteine + serine => cysteine (M00338)
  Threonine biosynthesis, aspartate => homoserine => threonine (M00018)
  Betaine biosynthesis, choline => betaine (M00555)
  Glycine cleavage system (M00621)

## Related pathways
  Glycolysis / Gluconeogenesis; Citrate cycle (TCA cycle); Purine metabolism; Alanine, aspartate and glutamate metabolism; Cysteine and methionine metabolism; Valine, leucine and isoleucine biosynthesis; Lysine biosynthesis; Arginine and proline metabolism; Cyanoamino acid metabolism; D-Amino acid metabolism; Glycerophospholipid metabolism; Sphingolipid metabolism; Pyruvate metabolism; Glyoxylate and dicarboxylate metabolism; Propanoate metabolism; Methane metabolism; Porphyrin metabolism; Sulfur metabolism
